Clusters of the STRING functional association network
Organism: Auxenochlorella protothecoides

DNA recombination and repair protein Rad51-like, C-terminal, and Positive regulation of histone acetylation: F751_0186, F751_3459, F751_6831, F751_6857, F751_0232, F751_4797, F751_1533
Mismatched DNA binding: F751_3125, F751_6095, F751_2623, F751_2625, F751_0287
Fanconi Anemia Pathway, and ERCC4 domain: F751_5820, F751_1690, F751_1947, F751_6591, F751_0294
HDR through Single Strand Annealing (SSA), and Response to mechanical stimulus: F751_6454, F751_4390, F751_5016, F751_2423, F751_3942
Double-strand break repair via nonhomologous end joining, and Mre11 complex: F751_0449, F751_0450, F751_3039, F751_3129, F751_3236, F751_3237, F751_1896, F751_1960, F751_0737, FEN1, F751_1217, F751_1243, F751_2729, F751_5942, F751_6360
Mixed, incl. Lamin tail domain, and Aminopeptidase P, N-terminal: F751_6432, F751_0210, F751_3109, F751_4484, F751_1605
Double-strand break repair via nonhomologous end joining, and Mre11 complex: F751_0449, F751_0450, F751_3039, F751_3129, F751_1896, FEN1, F751_1217, F751_1243, F751_2729, F751_6360
Mre11 complex, and Ku70:Ku80 complex: F751_0449, F751_1896, F751_1217, F751_1243, F751_6360
Mixed, incl. DNA replication factor A complex, and ShKT domain: F751_6468, F751_1906, F751_4432, F751_5202, F751_6301, F751_6529
Sister chromatid segregation, and Protein sumoylation: F751_4225, F751_2922, F751_2923, F751_6422, F751_0430, F751_3336, F751_4383, F751_3901, F751_0216, F751_5004, F751_2301, F751_2364, F751_0864, F751_0536, F751_2589, F751_1417, F751_1452, F751_1492, F751_4681, F751_4697, F751_2107, F751_6613, F751_5893, F751_1273, F751_1302, F751_4544, F751_2765, F751_5439, F751_5944, F751_3840, F751_5286, F751_5291, F751_5297, F751_6493, F751_3718, F751_5494
Sister chromatid segregation, and Negative regulation of transcription by RNA polymerase II: F751_4225, F751_2922, F751_2923, F751_6422, F751_0430, F751_3336, F751_4383, F751_3901, F751_2301, F751_2364, F751_2589, F751_1417, F751_1492, F751_4681, F751_2107, F751_6613, F751_5893, F751_1273, F751_4544, F751_2765, F751_5944, F751_5291, F751_3718
Mitotic sister chromatid segregation: F751_4225, F751_2922, F751_2923, F751_3336, F751_4383, F751_3901, F751_2301, F751_2589, F751_4681, F751_2107, F751_6613, F751_5893, F751_4544, F751_2765, F751_5944, F751_5291, F751_3718
Mitotic Telophase/Cytokinesis: F751_2589, F751_6613, F751_2765, F751_5944, F751_3718
Condensation of Prometaphase Chromosomes: F751_4225, F751_3901, F751_4681, F751_2107, F751_5291
Smc5-Smc6 complex, and Negative regulation of transcription by RNA polymerase II: F751_0430, F751_2364, F751_1417, F751_1492, F751_1273
Protein sumoylation, and DNA topological change: F751_0216, F751_5004, F751_0864, F751_0536, F751_1452, F751_4697, F751_1302, F751_5439, F751_3840, F751_5286, F751_5297, F751_6493, F751_5494
Protein sumoylation, and Ulp1 protease family, C-terminal catalytic domain: F751_0216, F751_5004, F751_0864, F751_0536, F751_4697, F751_3840, F751_5286
Mixed, incl. G alpha (12/13) signalling events, and Mitogen-activated protein (MAP) kinase, conserved site: F751_1083, F751_0938, F751_0208, F751_4580, F751_6605, F751_5667, F751_0277, F751_3488
DNA topoisomerase, type IIA-like domain superfamily, and Pentapeptide repeat: F751_1452, F751_1302, F751_5439, F751_5297, F751_6493, F751_5494
Ribonuclease HII, and tRNA-guanine transglycosylation: F751_5030, F751_3059, F751_5977, F751_0738, F751_5303
Base-excision repair, and DNA polymerase A: F751_3350, F751_1015, F751_2905, F751_0931, F751_5145, F751_1682, F751_1937, F751_4679, F751_2672, F751_2673, F751_5703, F751_4132, F751_5154, F751_6996, F751_5727, F751_0288, F751_6331, F751_6485, F751_5490, F751_1591, F751_1636
Base-excision repair: F751_1015, F751_0931, F751_5145, F751_4679, F751_4132, F751_5154, F751_6996, F751_6331, F751_5490, F751_1636
Helix-hairpin-helix motif, and AP endonuclease 1: F751_1015, F751_5145, F751_6996, F751_5490, F751_1636
MutM-like, N-terminal, and Regulation of adaxial/abaxial pattern formation: F751_1682, F751_1937, F751_2672, F751_2673, F751_5703, F751_0288
Reproduction, and DNA endoreduplication: F751_3290, F751_5068, F751_3726, F751_4657, TOP6A, TOP6B
Mixed, incl. DNA replication-dependent chromatin assembly, and Repressor: F751_2888, F751_1398, F751_2552, F751_4721, F751_4919, F751_5399, F751_4337
Mixed, incl. Leucine-rich repeat, cysteine-containing subtype, and DNA photolyase: F751_2967, F751_0369, F751_0839, F751_1111, F751_1132, F751_2412, F751_1758, F751_1762, F751_1763, F751_1878, F751_3959, F751_2455, F751_2573, F751_1412, F751_2698, F751_2159, F751_2181, F751_2057, F751_5870, F751_5689, F751_0646, F751_6971, F751_3584
Mixed, incl. Leucine-rich repeat, cysteine-containing subtype, and SANT domain: F751_2967, F751_1111, F751_1878, F751_3959, F751_2455, F751_2573, F751_1412, F751_2698, F751_2159, F751_5870, F751_5689, F751_0646, F751_6971
Mixed, incl. Leucine-rich repeat, cysteine-containing subtype, and De novo cotranslational protein folding: F751_3959, F751_2455, F751_2698, F751_2159, F751_5689, F751_0646, F751_6971
Mixed, incl. DNA photolyase, and TspO/MBR family: F751_0369, F751_0839, F751_1132, F751_2412, F751_1758, F751_1762, F751_1763, F751_2181, F751_2057, F751_3584
TspO/MBR family, and DNA photolyase: F751_0839, F751_2412, F751_1758, F751_1762, F751_1763
Mixed, incl. Alpha/beta hydrolase fold-1, and Phosphatase regulator activity: F751_6418, F751_0347, F751_3364, F751_6002, F751_6024, F751_2862, F751_6788, F751_1246, F751_1247, F751_1248, F751_5090, F751_5094, F751_2345, F751_3756, F751_1685, F751_1796, F751_1902, F751_1903, F751_6179, F751_0599, F751_2617, F751_2618, F751_2633, F751_4813, F751_4819, F751_4844, F751_4845, F751_0778, F751_4923, F751_2065, F751_1285, F751_1306, F751_4549, F751_4574, F751_1156, F751_1201, F751_1224, F751_6055, F751_6064, F751_0856, F751_2737, F751_2768, F751_5442, F751_5943, F751_6711, F751_3871, F751_5350, F751_3548, F751_0386, F751_5464, F751_3245, F751_5770
Mixed, incl. Alpha/beta hydrolase fold-1, and Phosphatase regulator activity: F751_6418, F751_0347, F751_3364, F751_6002, F751_6788, F751_1246, F751_1247, F751_1248, F751_5094, F751_2345, F751_3756, F751_1685, F751_1796, F751_1902, F751_1903, F751_6179, F751_2617, F751_2618, F751_2633, F751_4813, F751_4819, F751_4923, F751_1306, F751_4574, F751_1156, F751_1201, F751_1224, F751_6055, F751_6064, F751_0856, F751_2737, F751_2768, F751_5442, F751_5943, F751_6711, F751_3871, F751_5350, F751_3548, F751_0386, F751_3245, F751_5770
Biosynthesis of maresins, and Cyclin A/B1/B2 associated events during G2/M transition: F751_6418, F751_0347, F751_3364, F751_6002, F751_6788, F751_1246, F751_1247, F751_1248, F751_5094, F751_2345, F751_3756, F751_1796, F751_1902, F751_1903, F751_6179, F751_2617, F751_2618, F751_2633, F751_4923, F751_4574, F751_1201, F751_1224, F751_6055, F751_6064, F751_0856, F751_2737, F751_2768, F751_5442, F751_3871, F751_5350, F751_3548, F751_5770
Mixed, incl. Cyclin A/B1/B2 associated events during G2/M transition, and Biosynthesis of maresins: F751_6418, F751_0347, F751_3364, F751_6002, F751_6788, F751_1247, F751_2345, F751_3756, F751_1796, F751_1902, F751_1903, F751_6179, F751_2617, F751_2618, F751_2633, F751_4923, F751_4574, F751_1201, F751_1224, F751_6064, F751_0856, F751_2737, F751_2768, F751_5442, F751_3871, F751_3548, F751_5770
Cyclin A/B1/B2 associated events during G2/M transition, and Phosphatase regulator activity: F751_6418, F751_0347, F751_3364, F751_6002, F751_6788, F751_2345, F751_3756, F751_1796, F751_6179, F751_2617, F751_2618, F751_4923, F751_4574, F751_1201, F751_6064, F751_0856, F751_2737, F751_2768, F751_5442, F751_3871, F751_3548, F751_5770
Cyclin A/B1/B2 associated events during G2/M transition, and Phosphatase complex: F751_6418, F751_0347, F751_3364, F751_6788, F751_2345, F751_3756, F751_1796, F751_2617, F751_4923, F751_4574, F751_1201, F751_6064, F751_0856, F751_2737, F751_5442, F751_3548, F751_5770
Cyclin A/B1/B2 associated events during G2/M transition: F751_0347, F751_3364, F751_2345, F751_3756, F751_4574, F751_1201, F751_6064, F751_0856, F751_5442, F751_3548, F751_5770
Protein phosphatase type 2A complex: F751_0347, F751_2345, F751_4574, F751_3548, F751_5770
Phosphatase activator activity, and Serine/Threonine protein phosphatase PP2A-like: F751_6418, F751_6788, F751_1796, F751_2617, F751_4923, F751_2737
